# Staphylococcus aureus O17

Carbohydrate-active enzymes of this genome, by CAZy family (locus or protein name [GenBank protein]).
Taxonomy ID: 1280
Lineage: cellular organisms; Bacteria; Bacillati; Bacillota; Bacilli; Caryophanales; Staphylococcaceae; Staphylococcus
Glycoside Hydrolases (GH) in 14 proteins; GlycosylTransferases (GT) in 21 proteins; Polysaccharide Lyases (PL) in 1 proteins; Carbohydrate Esterases (CE) in 2 proteins; Carbohydrate-Binding Modules (CBM) in 5 proteins

GH1 (2): SaO17_02118 [AXU09246.1]; SaO17_00205 [AXU07414.1]
GH13 (2): SaO17_01403 (MalA) [AXU08584.1]; SaO17_00451 [AXU07658.1]
GH32 (1): SaO17_01960 [AXU09101.1]
GH73 (4): SaO17_01653 [AXU08834.1]; SaO17_02227 [AXU09355.1]; SaO17_02559 [AXU09687.1]; SaO17_00947 [AXU08131.1]
GH170 (1): SaO17_00133 [AXU07342.1]
GHnc (4): SaO17_02018 [AXU09155.1]; SaO17_00315 (TmP) [AXU07523.1]; SaO17_02484 [AXU09612.1]; SaO17_01809 [AXU08950.1]
GT2 (5): SaO17_02479 [AXU09607.1]; SaO17_02585 [AXU09713.1]; SaO17_00629 (TagX) [AXU07821.1]; SaO17_00691 [AXU07883.1]; SaO17_00195 [AXU07404.1]
GT4 (6): SaO17_01359 (BshA) [AXU08540.1]; SaO17_00555 [AXU07747.1]; SaO17_00076 [AXU07285.1]; SaO17_02563 [AXU09691.1]; SaO17_00556 (TagE) [AXU07748.1]; SaO17_00105 [AXU07314.1]
GT8 (1): SaO17_02562 [AXU09690.1]
GT26 (1): SaO17_00625 (TagA) [AXU07817.1]
GT28 (2): SaO17_01318 (MurG) [AXU08500.1]; SaO17_00910 [AXU08097.1]
GT51 (3): SaO17_01793 [AXU08934.1]; SaO17_01351 (Pbp2) [AXU08532.1]; SaO17_01610 [AXU08791.1]
GT119 (2): SaO17_01003 [AXU08187.1]; SaO17_02006 [AXU09143.1]
GTnc (1): SaO17_00101 [AXU07310.1]
PL8 (1): SaO17_02130 [AXU09258.1]
CE4 (1): SaO17_02587 (IcaB) [AXU09715.1]
CE9 (1): SaO17_00688 [AXU07880.1]
CBM50 (3): SaO17_00057 (SpA) [AXU07266.1]; SaO17_01380 (EbpS) [AXU08561.1]; SaO17_00742 [AXU07933.1]
CBM50+CBM50 (1): SaO17_00653 [AXU07845.1]
CBM50+CBM50+CBM50 (1): SaO17_00440 [AXU07648.1]